Enzyme classification > EC_1 oxidoreductases > EC_1.4 oxidoreductase acting on CH-NH2 group of donor
Zoysia japonica ssp. nagirizaki, MapMan bin assignment (PLAZA 5.0)

Identifier: 50.1.4
Parent bin: Enzyme classification > EC_1 oxidoreductases

Genes assigned to this bin (4):
Zjn_sc00006.1.g00750.1.sm.mkhc, Zjn_sc00033.1.g00650.1.sm.mkhc, Zjn_sc00011.1.g00150.1.sm.mkhc, Zjn_sc00056.1.g00330.1.sm.mkhc
